A KEGG organism pathway
Organism: Oceanicola sp. D3 (Prokaryotes > Bacteria > Alphaproteobacteria > Oceanicola)
Projected from a reference pathway through KEGG orthologs, so not all of it need apply to this organism.
Only part of this genome's gene assignments is listed here.

[Interactions and regulation (reference wiring, genes placed by orthology)]
D-Mannose is linked to FHY55_18245 [manXa] (relation type not given).
FHY55_18245 [manXa] is linked to D-Mannose 6-phosphate (relation type not given).

[Genes]
FHY55_18245: PTS fructose transporter subunit IIA [K02793; EC 2.7.1.191]
ptsP (FHY55_06910): phosphoenolpyruvate--protein phosphotransferase [K08484; EC 2.7.3.9]

Name of this pathway: Phosphotransferase system (PTS) - Oceanicola sp. D3
KEGG pathway ocd02060
Class: Environmental Information Processing > Membrane transport

The phosphoenolpyruvate (PEP)-dependent phosphotransferase system (PTS) is a major mechanism used by bacteria for uptake of carbohydrates, particularly hexoses, hexitols, and disaccharides, where the source of energy is from PEP. The PTS consists of two general components, enzyme I (EI) and histidine phosphocarrier protein (HPr), and of membrane-bound sugar specific permeases (enzymes II). Each enzyme II (EII) complex consists of one or two hydrophobic integral membrane domains (domains C and D) and two hydrophilic domains (domains A and B). EII complexes may exist as distinct proteins or as a single multidomain protein. The PTS catalyzes the uptake of carbohydrates and their conversion into their respective phosphoesters during transport. There are four successive phosphoryl transfers in the PTS. Initial autophosphorylation of EI, using PEP as a substrate, is followed by transfer of the phosphoryl group from EI to HPr. EIIA catalyzes the self-phosphoryl transfer from HPr after which the phosphoryl group is transferred to histidine or cysteine residues of EIIB. The sugar is transported through the membrane-bound EIIC and is phosphorylated by the appropriate sugar-specific EIIB.
